Organism: Nanosynbacter lyticus. Proteins placed by automatic annotation (unreviewed entries).

Other members. Genes: TM7x_03695 (A0A6S4GU72)

Pathway: dTDP-L-rhamnose biosynthesis (carbohydrate biosynthesis) in Nanosynbacter lyticus.
